A KEGG organism pathway
Organism: Myxococcus stipitatus (Prokaryotes > Bacteria > Myxococcota > Myxococcus)
Projected from a reference pathway through KEGG orthologs, so not all of it need apply to this organism.
Only part of this genome's gene assignments is listed here.

## Reactions
* Isopenicillin N <=> Penicillin N (R04147, EC 5.1.1.17). Catalysed by isopenicillin-N epimerase: MYSTI_06344.

The pathway described above: Penicillin and cephalosporin biosynthesis - Myxococcus stipitatus
KEGG pathway msd00311
Class: Metabolism > Biosynthesis of other secondary metabolites

Penicillins (Penams) and cephalosporins (cephems) are beta-lactam antibiotics containing 6-aminopenicillanate (6-APA) and 7-aminocephalosporanate (7-ACA) nuclei, respectively. 6-APA and 7-ACA are key intermediates for a variety of semisynthetic penicillin and cephalosporin derivatives. Penicillins are produced only by fungi, while cephalosporins (including cephamycins) are produced by fungi and bacteria. Both antibiotics are synthesized from L-2-aminoadipate, L-cysteine and L-valine through a common pathway. It starts with the condensation of these three amino acids by the non-ribosomal peptide synthetase to form the tripeptide delta-(L-2-aminoadipyl)-L-cysteinyl-D-valine (ACV). The linear ACV tripeptide is then converted to bicyclic isopenicillin N by isopenicillin N synthase, in which the beta-lactam ring is formed. Isopenicillin N is the branch point of penicillin and cephalosporin pathways.
